Urate degradation in Lachancea thermotolerans CBS 6340

Class: Purine metabolism. Proteins placed by automatic annotation (unreviewed entries).

Sub-pathway: (S)-allantoin from urate
Step 1 of 3: factor independent urate hydroxylase (EC 1.7.3.3). Genes: KLTH0H09262g (C5E304)
  urate + O2 + H2O = 5-hydroxyisourate + H2O2 [RHEA:21368]
